Peroxisome - Alloactinosynnema sp. L-07
KEGG pathway alo04146
Organism: Alloactinosynnema sp. L-07 (Prokaryotes > Bacteria > Actinomycetota > Alloactinosynnema)
Projected from a reference pathway through KEGG orthologs, so not all of it need apply to this organism.
Class: Cellular Processes > Transport and catabolism

[Genes]
CRK59878: Isocitrate dehydrogenase [NADP] [K00031; EC 1.1.1.42]
CRK58445: Acyl-coenzyme A oxidase 1, peroxisomal [K00232; EC 1.3.3.6]
CRK58688: Carnitine O-palmitoyltransferase II, mitochondrial precursor [K00624; EC 2.3.1.7]
CRK58812: Alkyldihydroxyacetonephosphate synthase [K00803; EC 2.5.1.26]
CRK60603: Alkyldihydroxyacetonephosphate synthase [K00803; EC 2.5.1.26]
CRK58092: Serine--pyruvate aminotransferase / L-alanine:glyoxylate aminotransferase [K00830; EC 2.6.1.44, 2.6.1.45, 2.6.1.51]
CRK59776: Hydroxymethylglutaryl-CoA lyase [K01640; EC 4.1.3.4]
CRK58354: Alpha-methylacyl-CoA racemase [K01796; EC 5.1.99.4]
CRK55705: Long-chain-fatty-acid--CoA ligase [K01897; EC 6.2.1.3]
CRK59408: Long-chain-fatty-acid--CoA ligase [K01897; EC 6.2.1.3]
CRK59574: acyl-CoA synthase [K01897; EC 6.2.1.3]
CRK60206: Long-chain-fatty-acid--CoA ligase [K01897; EC 6.2.1.3]
CRK61377: Long-chain-fatty-acid--CoA ligase [K01897; EC 6.2.1.3]
CRK57337: NADH pyrophosphatase [K03426; EC 3.6.1.22]
CRK61806: NADH pyrophosphatase [K03426; EC 3.6.1.22]
CRK61319: superoxide dismutase [Fe-Zn] 1 (FeSOD I) [K04564; EC 1.15.1.1]
CRK58290: hypothetical protein [K04565; EC 1.15.1.1]
